(R)-pantothenate biosynthesis in Streptomyces violaceus subsp. violarus

Class: Cofactor biosynthesis. Proteins placed by automatic annotation (unreviewed entries).

Sub-pathway: (R)-pantoate from 3-methyl-2-oxobutanoate
Step 1 of 2: 3-methyl-2-oxobutanoate hydroxymethyltransferase (EC 2.1.2.11). Genes: panB (FHS41_005645, A0A7W5F436)
  (6R)-5,10-methylene-5,6,7,8-tetrahydrofolate + 3-methyl-2-oxobutanoate + H2O = 2-dehydropantoate + (6S)-5,6,7,8-tetrahydrofolate [RHEA:11824]
Step 2 of 2: 2-dehydropantoate 2-reductase (EC 1.1.1.169). Genes: FHS41_003274 (A0A7W5F1Q2)
  (R)-pantoate + NADP(+) = 2-dehydropantoate + NADPH + H(+) [RHEA:16233]

Sub-pathway: beta-alanine from L-aspartate
Step 1 of 1: aspartate 1-decarboxylase (EC 4.1.1.11). Genes: panD (FHS41_000817, A0A7W4ZKW0)
  L-aspartate + H(+) = beta-alanine + CO2 [RHEA:19497]

Sub-pathway: (R)-pantothenate from (R)-pantoate and beta-alanine
Step 1 of 1: pantoate--beta-alanine ligase (AMP-forming) (EC 6.3.2.1). Genes: panC (FHS41_004867, A0A7W5F375)
  (R)-pantoate + beta-alanine + ATP = (R)-pantothenate + AMP + diphosphate + H(+) [RHEA:10912]
